One subsystem of ecModel_batch (Yeast-Species-GEMs, ec_Saccharomyces_eubayanus_GEM), a genome-scale metabolic model of Saccharomyces eubayanus: 802 reactions and 40 genes (part 4 of 7).

369. MLCL (1-18:1, 2-16:1, 4-16:1):PC (1-18:0, 2-16:1) acyltransferase, mitochondrial membrane, EC 2.3.1.23
   monolysocardiolipin (1-18:1, 2-16:1, 4-16:1) + phosphatidylcholine (1-18:0, 2-16:1) → cardiolipin (1-18:1, 2-16:1, 3-16:1, 4-16:1) + 1-acylglycerophosphocholine (18:0)  (mitochondrial membrane)
   Genes: TAZ1

370. MLCL (1-18:1, 2-16:1, 4-16:1):PC (1-18:0, 2-16:1) acyltransferase, mitochondrial membrane (reversible), EC 2.3.1.23
   cardiolipin (1-18:1, 2-16:1, 3-16:1, 4-16:1) + 1-acylglycerophosphocholine (18:0) → monolysocardiolipin (1-18:1, 2-16:1, 4-16:1) + phosphatidylcholine (1-18:0, 2-16:1)  (mitochondrial membrane)
   Genes: TAZ1

371. MLCL (1-18:1, 2-16:1, 4-16:1):PC (1-18:1, 2-16:1) acyltransferase, mitochondrial membrane, EC 2.3.1.23
   monolysocardiolipin (1-18:1, 2-16:1, 4-16:1) + phosphatidylcholine (1-18:1, 2-16:1) → cardiolipin (1-18:1, 2-16:1, 3-16:1, 4-16:1) + 1-acylglycerophosphocholine (18:1)  (mitochondrial membrane)
   Genes: TAZ1

372. MLCL (1-18:1, 2-16:1, 4-16:1):PC (1-18:1, 2-16:1) acyltransferase, mitochondrial membrane (reversible), EC 2.3.1.23
   cardiolipin (1-18:1, 2-16:1, 3-16:1, 4-16:1) + 1-acylglycerophosphocholine (18:1) → monolysocardiolipin (1-18:1, 2-16:1, 4-16:1) + phosphatidylcholine (1-18:1, 2-16:1)  (mitochondrial membrane)
   Genes: TAZ1

373. MLCL (1-18:1, 2-16:1, 4-16:1):PC (1-16:0, 2-18:1) acyltransferase, mitochondrial membrane, EC 2.3.1.23
   monolysocardiolipin (1-18:1, 2-16:1, 4-16:1) + phosphatidylcholine (1-16:0, 2-18:1) → cardiolipin (1-18:1, 2-16:1, 3-18:1, 4-16:1) + 1-acylglycerophosphocholine (16:0)  (mitochondrial membrane)
   Genes: TAZ1

374. MLCL (2-16:1, 3-18:1, 4-16:1):PC (1-16:0, 2-18:1) acyltransferase, mitochondrial membrane (reversible), EC 2.3.1.23
   cardiolipin (1-18:1, 2-16:1, 3-18:1, 4-16:1) + 1-acylglycerophosphocholine (16:0) → monolysocardiolipin (2-16:1, 3-18:1, 4-16:1) + phosphatidylcholine (1-16:0, 2-18:1)  (mitochondrial membrane)
   Genes: TAZ1

375. MLCL (2-16:1, 3-18:1, 4-16:1):PC (1-16:0, 2-18:1) acyltransferase, mitochondrial membrane, EC 2.3.1.23
   monolysocardiolipin (2-16:1, 3-18:1, 4-16:1) + phosphatidylcholine (1-16:0, 2-18:1) → cardiolipin (1-18:1, 2-16:1, 3-18:1, 4-16:1) + 1-acylglycerophosphocholine (16:0)  (mitochondrial membrane)
   Genes: TAZ1

376. MLCL (2-16:1, 3-18:1, 4-16:1):PC (1-16:1, 2-18:1) acyltransferase, mitochondrial membrane (reversible), EC 2.3.1.23
   cardiolipin (1-18:1, 2-16:1, 3-18:1, 4-16:1) + 1-acylglycerophosphocholine (16:1) → monolysocardiolipin (2-16:1, 3-18:1, 4-16:1) + phosphatidylcholine (1-16:1, 2-18:1)  (mitochondrial membrane)
   Genes: TAZ1

377. MLCL (2-16:1, 3-18:1, 4-16:1):PC (1-16:1, 2-18:1) acyltransferase, mitochondrial membrane, EC 2.3.1.23
   monolysocardiolipin (2-16:1, 3-18:1, 4-16:1) + phosphatidylcholine (1-16:1, 2-18:1) → cardiolipin (1-18:1, 2-16:1, 3-18:1, 4-16:1) + 1-acylglycerophosphocholine (16:1)  (mitochondrial membrane)
   Genes: TAZ1

378. MLCL (2-16:1, 3-18:1, 4-16:1):PC (1-18:0, 2-18:1) acyltransferase, mitochondrial membrane (reversible), EC 2.3.1.23
   cardiolipin (1-18:1, 2-16:1, 3-18:1, 4-16:1) + 1-acylglycerophosphocholine (18:0) → monolysocardiolipin (2-16:1, 3-18:1, 4-16:1) + phosphatidylcholine (1-18:0, 2-18:1)  (mitochondrial membrane)
   Genes: TAZ1

379. MLCL (2-16:1, 3-18:1, 4-16:1):PC (1-18:0, 2-18:1) acyltransferase, mitochondrial membrane, EC 2.3.1.23
   monolysocardiolipin (2-16:1, 3-18:1, 4-16:1) + phosphatidylcholine (1-18:0, 2-18:1) → cardiolipin (1-18:1, 2-16:1, 3-18:1, 4-16:1) + 1-acylglycerophosphocholine (18:0)  (mitochondrial membrane)
   Genes: TAZ1

380. MLCL (2-16:1, 3-18:1, 4-16:1):PC (1-18:1, 2-18:1) acyltransferase, mitochondrial membrane (reversible), EC 2.3.1.23
   cardiolipin (1-18:1, 2-16:1, 3-18:1, 4-16:1) + 1-acylglycerophosphocholine (18:1) → monolysocardiolipin (2-16:1, 3-18:1, 4-16:1) + phosphatidylcholine (1-18:1, 2-18:1)  (mitochondrial membrane)
   Genes: TAZ1

381. MLCL (2-16:1, 3-18:1, 4-16:1):PC (1-18:1, 2-18:1) acyltransferase, mitochondrial membrane, EC 2.3.1.23
   monolysocardiolipin (2-16:1, 3-18:1, 4-16:1) + phosphatidylcholine (1-18:1, 2-18:1) → cardiolipin (1-18:1, 2-16:1, 3-18:1, 4-16:1) + 1-acylglycerophosphocholine (18:1)  (mitochondrial membrane)
   Genes: TAZ1

382. MLCL (1-18:1, 2-16:1, 4-16:1):PC (1-16:0, 2-18:1) acyltransferase, mitochondrial membrane (reversible), EC 2.3.1.23
   cardiolipin (1-18:1, 2-16:1, 3-18:1, 4-16:1) + 1-acylglycerophosphocholine (16:0) → monolysocardiolipin (1-18:1, 2-16:1, 4-16:1) + phosphatidylcholine (1-16:0, 2-18:1)  (mitochondrial membrane)
   Genes: TAZ1

383. MLCL (1-18:1, 2-16:1, 4-16:1):PC (1-16:1, 2-18:1) acyltransferase, mitochondrial membrane, EC 2.3.1.23
   monolysocardiolipin (1-18:1, 2-16:1, 4-16:1) + phosphatidylcholine (1-16:1, 2-18:1) → cardiolipin (1-18:1, 2-16:1, 3-18:1, 4-16:1) + 1-acylglycerophosphocholine (16:1)  (mitochondrial membrane)
   Genes: TAZ1

384. MLCL (1-18:1, 2-16:1, 4-16:1):PC (1-16:1, 2-18:1) acyltransferase, mitochondrial membrane (reversible), EC 2.3.1.23
   cardiolipin (1-18:1, 2-16:1, 3-18:1, 4-16:1) + 1-acylglycerophosphocholine (16:1) → monolysocardiolipin (1-18:1, 2-16:1, 4-16:1) + phosphatidylcholine (1-16:1, 2-18:1)  (mitochondrial membrane)
   Genes: TAZ1

385. MLCL (1-18:1, 2-16:1, 4-16:1):PC (1-18:0, 2-18:1) acyltransferase, mitochondrial membrane, EC 2.3.1.23
   monolysocardiolipin (1-18:1, 2-16:1, 4-16:1) + phosphatidylcholine (1-18:0, 2-18:1) → cardiolipin (1-18:1, 2-16:1, 3-18:1, 4-16:1) + 1-acylglycerophosphocholine (18:0)  (mitochondrial membrane)
   Genes: TAZ1

386. MLCL (1-18:1, 2-16:1, 4-16:1):PC (1-18:0, 2-18:1) acyltransferase, mitochondrial membrane (reversible), EC 2.3.1.23
   cardiolipin (1-18:1, 2-16:1, 3-18:1, 4-16:1) + 1-acylglycerophosphocholine (18:0) → monolysocardiolipin (1-18:1, 2-16:1, 4-16:1) + phosphatidylcholine (1-18:0, 2-18:1)  (mitochondrial membrane)
   Genes: TAZ1

387. MLCL (1-18:1, 2-16:1, 4-16:1):PC (1-18:1, 2-18:1) acyltransferase, mitochondrial membrane, EC 2.3.1.23
   monolysocardiolipin (1-18:1, 2-16:1, 4-16:1) + phosphatidylcholine (1-18:1, 2-18:1) → cardiolipin (1-18:1, 2-16:1, 3-18:1, 4-16:1) + 1-acylglycerophosphocholine (18:1)  (mitochondrial membrane)
   Genes: TAZ1

388. MLCL (1-18:1, 2-16:1, 4-16:1):PC (1-18:1, 2-18:1) acyltransferase, mitochondrial membrane (reversible), EC 2.3.1.23
   cardiolipin (1-18:1, 2-16:1, 3-18:1, 4-16:1) + 1-acylglycerophosphocholine (18:1) → monolysocardiolipin (1-18:1, 2-16:1, 4-16:1) + phosphatidylcholine (1-18:1, 2-18:1)  (mitochondrial membrane)
   Genes: TAZ1

389. MLCL (2-16:1, 3-18:0, 4-16:1):PC (1-18:1, 2-18:1) acyltransferase, mitochondrial membrane, EC 2.3.1.23
   monolysocardiolipin (2-16:1, 3-18:0, 4-16:1) + phosphatidylcholine (1-18:1, 2-18:1) → cardiolipin (1-18:1, 2-16:1, 3-18:0, 4-16:1) + 1-acylglycerophosphocholine (18:1)  (mitochondrial membrane)
   Genes: TAZ1

390. CL (1-18:1, 2-16:1, 3-18:0, 4-16:1) phospholipase (3-position), mitochondrial membrane, EC 3.5.1.-
   H2O + cardiolipin (1-18:1, 2-16:1, 3-18:0, 4-16:1) → H+ + stearate + monolysocardiolipin (1-18:1, 2-16:1, 4-16:1)  (mitochondrial membrane)
   Genes: CLD1

391. MLCL (2-16:1, 3-18:0, 4-16:1):PC (1-16:0, 2-18:1) acyltransferase, mitochondrial membrane (reversible), EC 2.3.1.23
   cardiolipin (1-18:1, 2-16:1, 3-18:0, 4-16:1) + 1-acylglycerophosphocholine (16:0) → monolysocardiolipin (2-16:1, 3-18:0, 4-16:1) + phosphatidylcholine (1-16:0, 2-18:1)  (mitochondrial membrane)
   Genes: TAZ1

392. MLCL (2-16:1, 3-18:0, 4-16:1):PC (1-16:0, 2-16:1) acyltransferase, mitochondrial membrane, EC 2.3.1.23
   monolysocardiolipin (2-16:1, 3-18:0, 4-16:1) + phosphatidylcholine (1-16:0, 2-16:1) → cardiolipin (1-16:1, 2-16:1, 3-18:0, 4-16:1) + 1-acylglycerophosphocholine (16:0)  (mitochondrial membrane)
   Genes: TAZ1

393. CL (1-16:1, 2-16:1, 3-18:0, 4-16:1) phospholipase (3-position), mitochondrial membrane, EC 3.5.1.-
   H2O + cardiolipin (1-16:1, 2-16:1, 3-18:0, 4-16:1) → H+ + stearate + monolysocardiolipin (1-16:1, 2-16:1, 4-16:1)  (mitochondrial membrane)
   Genes: CLD1

394. MLCL (2-16:1, 3-18:0, 4-16:1):PC (1-16:0, 2-16:1) acyltransferase, mitochondrial membrane (reversible), EC 2.3.1.23
   cardiolipin (1-16:1, 2-16:1, 3-18:0, 4-16:1) + 1-acylglycerophosphocholine (16:0) → monolysocardiolipin (2-16:1, 3-18:0, 4-16:1) + phosphatidylcholine (1-16:0, 2-16:1)  (mitochondrial membrane)
   Genes: TAZ1

395. MLCL (2-16:1, 3-18:0, 4-16:1):PC (1-16:1, 2-16:1) acyltransferase, mitochondrial membrane, EC 2.3.1.23
   monolysocardiolipin (2-16:1, 3-18:0, 4-16:1) + phosphatidylcholine (1-16:1, 2-16:1) → cardiolipin (1-16:1, 2-16:1, 3-18:0, 4-16:1) + 1-acylglycerophosphocholine (16:1)  (mitochondrial membrane)
   Genes: TAZ1

396. MLCL (2-16:1, 3-18:0, 4-16:1):PC (1-16:1, 2-16:1) acyltransferase, mitochondrial membrane (reversible), EC 2.3.1.23
   cardiolipin (1-16:1, 2-16:1, 3-18:0, 4-16:1) + 1-acylglycerophosphocholine (16:1) → monolysocardiolipin (2-16:1, 3-18:0, 4-16:1) + phosphatidylcholine (1-16:1, 2-16:1)  (mitochondrial membrane)
   Genes: TAZ1

397. MLCL (2-16:1, 3-18:0, 4-16:1):PC (1-18:0, 2-16:1) acyltransferase, mitochondrial membrane, EC 2.3.1.23
   monolysocardiolipin (2-16:1, 3-18:0, 4-16:1) + phosphatidylcholine (1-18:0, 2-16:1) → cardiolipin (1-16:1, 2-16:1, 3-18:0, 4-16:1) + 1-acylglycerophosphocholine (18:0)  (mitochondrial membrane)
   Genes: TAZ1

398. MLCL (2-16:1, 3-18:0, 4-16:1):PC (1-18:0, 2-16:1) acyltransferase, mitochondrial membrane (reversible), EC 2.3.1.23
   cardiolipin (1-16:1, 2-16:1, 3-18:0, 4-16:1) + 1-acylglycerophosphocholine (18:0) → monolysocardiolipin (2-16:1, 3-18:0, 4-16:1) + phosphatidylcholine (1-18:0, 2-16:1)  (mitochondrial membrane)
   Genes: TAZ1

399. MLCL (2-16:1, 3-18:0, 4-16:1):PC (1-18:1, 2-16:1) acyltransferase, mitochondrial membrane, EC 2.3.1.23
   monolysocardiolipin (2-16:1, 3-18:0, 4-16:1) + phosphatidylcholine (1-18:1, 2-16:1) → cardiolipin (1-16:1, 2-16:1, 3-18:0, 4-16:1) + 1-acylglycerophosphocholine (18:1)  (mitochondrial membrane)
   Genes: TAZ1

400. MLCL (2-16:1, 3-18:0, 4-16:1):PC (1-18:1, 2-16:1) acyltransferase, mitochondrial membrane (reversible), EC 2.3.1.23
   cardiolipin (1-16:1, 2-16:1, 3-18:0, 4-16:1) + 1-acylglycerophosphocholine (18:1) → monolysocardiolipin (2-16:1, 3-18:0, 4-16:1) + phosphatidylcholine (1-18:1, 2-16:1)  (mitochondrial membrane)
   Genes: TAZ1

401. MLCL (2-16:1, 3-18:0, 4-16:1):PC (1-16:0, 2-18:1) acyltransferase, mitochondrial membrane, EC 2.3.1.23
   monolysocardiolipin (2-16:1, 3-18:0, 4-16:1) + phosphatidylcholine (1-16:0, 2-18:1) → cardiolipin (1-18:1, 2-16:1, 3-18:0, 4-16:1) + 1-acylglycerophosphocholine (16:0)  (mitochondrial membrane)
   Genes: TAZ1

402. MLCL (2-16:1, 3-18:0, 4-16:1):PC (1-16:1, 2-18:1) acyltransferase, mitochondrial membrane (reversible), EC 2.3.1.23
   cardiolipin (1-18:1, 2-16:1, 3-18:0, 4-16:1) + 1-acylglycerophosphocholine (16:1) → monolysocardiolipin (2-16:1, 3-18:0, 4-16:1) + phosphatidylcholine (1-16:1, 2-18:1)  (mitochondrial membrane)
   Genes: TAZ1

403. MLCL (2-16:1, 3-18:0, 4-16:1):PC (1-16:1, 2-18:1) acyltransferase, mitochondrial membrane, EC 2.3.1.23
   monolysocardiolipin (2-16:1, 3-18:0, 4-16:1) + phosphatidylcholine (1-16:1, 2-18:1) → cardiolipin (1-18:1, 2-16:1, 3-18:0, 4-16:1) + 1-acylglycerophosphocholine (16:1)  (mitochondrial membrane)
   Genes: TAZ1

404. MLCL (2-16:1, 3-18:0, 4-16:1):PC (1-18:0, 2-18:1) acyltransferase, mitochondrial membrane (reversible), EC 2.3.1.23
   cardiolipin (1-18:1, 2-16:1, 3-18:0, 4-16:1) + 1-acylglycerophosphocholine (18:0) → monolysocardiolipin (2-16:1, 3-18:0, 4-16:1) + phosphatidylcholine (1-18:0, 2-18:1)  (mitochondrial membrane)
   Genes: TAZ1

405. MLCL (2-16:1, 3-18:0, 4-16:1):PC (1-18:0, 2-18:1) acyltransferase, mitochondrial membrane, EC 2.3.1.23
   monolysocardiolipin (2-16:1, 3-18:0, 4-16:1) + phosphatidylcholine (1-18:0, 2-18:1) → cardiolipin (1-18:1, 2-16:1, 3-18:0, 4-16:1) + 1-acylglycerophosphocholine (18:0)  (mitochondrial membrane)
   Genes: TAZ1

406. MLCL (2-16:1, 3-18:0, 4-16:1):PC (1-18:1, 2-18:1) acyltransferase, mitochondrial membrane (reversible), EC 2.3.1.23
   cardiolipin (1-18:1, 2-16:1, 3-18:0, 4-16:1) + 1-acylglycerophosphocholine (18:1) → monolysocardiolipin (2-16:1, 3-18:0, 4-16:1) + phosphatidylcholine (1-18:1, 2-18:1)  (mitochondrial membrane)
   Genes: TAZ1

407. MLCL (2-16:1, 3-16:0, 4-18:1):PC (1-18:1, 2-18:1) acyltransferase, mitochondrial membrane, EC 2.3.1.23
   monolysocardiolipin (2-16:1, 3-16:0, 4-18:1) + phosphatidylcholine (1-18:1, 2-18:1) → cardiolipin (1-18:1, 2-16:1, 3-16:0, 4-18:1) + 1-acylglycerophosphocholine (18:1)  (mitochondrial membrane)
   Genes: TAZ1

408. CL (1-18:1, 2-16:1, 3-16:0, 4-18:1) phospholipase (3-position), mitochondrial membrane, EC 3.5.1.-
   H2O + cardiolipin (1-18:1, 2-16:1, 3-16:0, 4-18:1) → H+ + palmitate + monolysocardiolipin (1-18:1, 2-16:1, 4-18:1)  (mitochondrial membrane)
   Genes: CLD1

409. MLCL (1-18:1, 2-16:1, 4-18:1):PC (1-16:0, 2-16:1) acyltransferase, mitochondrial membrane, EC 2.3.1.23
   monolysocardiolipin (1-18:1, 2-16:1, 4-18:1) + phosphatidylcholine (1-16:0, 2-16:1) → cardiolipin (1-18:1, 2-16:1, 3-16:1, 4-18:1) + 1-acylglycerophosphocholine (16:0)  (mitochondrial membrane)
   Genes: TAZ1

410. MLCL (2-16:1, 3-16:1, 4-18:1):PC (1-16:0, 2-18:1) acyltransferase, mitochondrial membrane (reversible), EC 2.3.1.23
   cardiolipin (1-18:1, 2-16:1, 3-16:1, 4-18:1) + 1-acylglycerophosphocholine (16:0) → monolysocardiolipin (2-16:1, 3-16:1, 4-18:1) + phosphatidylcholine (1-16:0, 2-18:1)  (mitochondrial membrane)
   Genes: TAZ1

411. MLCL (2-16:1, 3-16:1, 4-18:1):PC (1-16:0, 2-16:1) acyltransferase, mitochondrial membrane, EC 2.3.1.23
   monolysocardiolipin (2-16:1, 3-16:1, 4-18:1) + phosphatidylcholine (1-16:0, 2-16:1) → cardiolipin (1-16:1, 2-16:1, 3-16:1, 4-18:1) + 1-acylglycerophosphocholine (16:0)  (mitochondrial membrane)
   Genes: TAZ1

412. MLCL (2-16:1, 3-16:1, 4-18:1):PC (1-16:0, 2-16:1) acyltransferase, mitochondrial membrane (reversible), EC 2.3.1.23
   cardiolipin (1-16:1, 2-16:1, 3-16:1, 4-18:1) + 1-acylglycerophosphocholine (16:0) → monolysocardiolipin (2-16:1, 3-16:1, 4-18:1) + phosphatidylcholine (1-16:0, 2-16:1)  (mitochondrial membrane)
   Genes: TAZ1

413. MLCL (2-16:1, 3-16:1, 4-18:1):PC (1-16:1, 2-16:1) acyltransferase, mitochondrial membrane, EC 2.3.1.23
   monolysocardiolipin (2-16:1, 3-16:1, 4-18:1) + phosphatidylcholine (1-16:1, 2-16:1) → cardiolipin (1-16:1, 2-16:1, 3-16:1, 4-18:1) + 1-acylglycerophosphocholine (16:1)  (mitochondrial membrane)
   Genes: TAZ1

414. MLCL (2-16:1, 3-16:1, 4-18:1):PC (1-16:1, 2-16:1) acyltransferase, mitochondrial membrane (reversible), EC 2.3.1.23
   cardiolipin (1-16:1, 2-16:1, 3-16:1, 4-18:1) + 1-acylglycerophosphocholine (16:1) → monolysocardiolipin (2-16:1, 3-16:1, 4-18:1) + phosphatidylcholine (1-16:1, 2-16:1)  (mitochondrial membrane)
   Genes: TAZ1

415. MLCL (2-16:1, 3-16:1, 4-18:1):PC (1-18:0, 2-16:1) acyltransferase, mitochondrial membrane, EC 2.3.1.23
   monolysocardiolipin (2-16:1, 3-16:1, 4-18:1) + phosphatidylcholine (1-18:0, 2-16:1) → cardiolipin (1-16:1, 2-16:1, 3-16:1, 4-18:1) + 1-acylglycerophosphocholine (18:0)  (mitochondrial membrane)
   Genes: TAZ1

416. MLCL (2-16:1, 3-16:1, 4-18:1):PC (1-18:0, 2-16:1) acyltransferase, mitochondrial membrane (reversible), EC 2.3.1.23
   cardiolipin (1-16:1, 2-16:1, 3-16:1, 4-18:1) + 1-acylglycerophosphocholine (18:0) → monolysocardiolipin (2-16:1, 3-16:1, 4-18:1) + phosphatidylcholine (1-18:0, 2-16:1)  (mitochondrial membrane)
   Genes: TAZ1

417. MLCL (2-16:1, 3-16:1, 4-18:1):PC (1-18:1, 2-16:1) acyltransferase, mitochondrial membrane, EC 2.3.1.23
   monolysocardiolipin (2-16:1, 3-16:1, 4-18:1) + phosphatidylcholine (1-18:1, 2-16:1) → cardiolipin (1-16:1, 2-16:1, 3-16:1, 4-18:1) + 1-acylglycerophosphocholine (18:1)  (mitochondrial membrane)
   Genes: TAZ1

418. MLCL (2-16:1, 3-16:1, 4-18:1):PC (1-18:1, 2-16:1) acyltransferase, mitochondrial membrane (reversible), EC 2.3.1.23
   cardiolipin (1-16:1, 2-16:1, 3-16:1, 4-18:1) + 1-acylglycerophosphocholine (18:1) → monolysocardiolipin (2-16:1, 3-16:1, 4-18:1) + phosphatidylcholine (1-18:1, 2-16:1)  (mitochondrial membrane)
   Genes: TAZ1

419. MLCL (2-16:1, 3-16:1, 4-18:1):PC (1-16:0, 2-18:1) acyltransferase, mitochondrial membrane, EC 2.3.1.23
   monolysocardiolipin (2-16:1, 3-16:1, 4-18:1) + phosphatidylcholine (1-16:0, 2-18:1) → cardiolipin (1-18:1, 2-16:1, 3-16:1, 4-18:1) + 1-acylglycerophosphocholine (16:0)  (mitochondrial membrane)
   Genes: TAZ1

420. MLCL (2-16:1, 3-16:1, 4-18:1):PC (1-16:1, 2-18:1) acyltransferase, mitochondrial membrane (reversible), EC 2.3.1.23
   cardiolipin (1-18:1, 2-16:1, 3-16:1, 4-18:1) + 1-acylglycerophosphocholine (16:1) → monolysocardiolipin (2-16:1, 3-16:1, 4-18:1) + phosphatidylcholine (1-16:1, 2-18:1)  (mitochondrial membrane)
   Genes: TAZ1

421. MLCL (2-16:1, 3-16:1, 4-18:1):PC (1-16:1, 2-18:1) acyltransferase, mitochondrial membrane, EC 2.3.1.23
   monolysocardiolipin (2-16:1, 3-16:1, 4-18:1) + phosphatidylcholine (1-16:1, 2-18:1) → cardiolipin (1-18:1, 2-16:1, 3-16:1, 4-18:1) + 1-acylglycerophosphocholine (16:1)  (mitochondrial membrane)
   Genes: TAZ1

422. MLCL (2-16:1, 3-16:1, 4-18:1):PC (1-18:0, 2-18:1) acyltransferase, mitochondrial membrane (reversible), EC 2.3.1.23
   cardiolipin (1-18:1, 2-16:1, 3-16:1, 4-18:1) + 1-acylglycerophosphocholine (18:0) → monolysocardiolipin (2-16:1, 3-16:1, 4-18:1) + phosphatidylcholine (1-18:0, 2-18:1)  (mitochondrial membrane)
   Genes: TAZ1

423. MLCL (2-16:1, 3-16:1, 4-18:1):PC (1-18:0, 2-18:1) acyltransferase, mitochondrial membrane, EC 2.3.1.23
   monolysocardiolipin (2-16:1, 3-16:1, 4-18:1) + phosphatidylcholine (1-18:0, 2-18:1) → cardiolipin (1-18:1, 2-16:1, 3-16:1, 4-18:1) + 1-acylglycerophosphocholine (18:0)  (mitochondrial membrane)
   Genes: TAZ1

424. MLCL (2-16:1, 3-16:1, 4-18:1):PC (1-18:1, 2-18:1) acyltransferase, mitochondrial membrane (reversible), EC 2.3.1.23
   cardiolipin (1-18:1, 2-16:1, 3-16:1, 4-18:1) + 1-acylglycerophosphocholine (18:1) → monolysocardiolipin (2-16:1, 3-16:1, 4-18:1) + phosphatidylcholine (1-18:1, 2-18:1)  (mitochondrial membrane)
   Genes: TAZ1

425. MLCL (2-16:1, 3-16:1, 4-18:1):PC (1-18:1, 2-18:1) acyltransferase, mitochondrial membrane, EC 2.3.1.23
   monolysocardiolipin (2-16:1, 3-16:1, 4-18:1) + phosphatidylcholine (1-18:1, 2-18:1) → cardiolipin (1-18:1, 2-16:1, 3-16:1, 4-18:1) + 1-acylglycerophosphocholine (18:1)  (mitochondrial membrane)
   Genes: TAZ1

426. MLCL (1-18:1, 2-16:1, 4-18:1):PC (1-16:0, 2-16:1) acyltransferase, mitochondrial membrane (reversible), EC 2.3.1.23
   cardiolipin (1-18:1, 2-16:1, 3-16:1, 4-18:1) + 1-acylglycerophosphocholine (16:0) → monolysocardiolipin (1-18:1, 2-16:1, 4-18:1) + phosphatidylcholine (1-16:0, 2-16:1)  (mitochondrial membrane)
   Genes: TAZ1

427. MLCL (1-18:1, 2-16:1, 4-18:1):PC (1-16:1, 2-16:1) acyltransferase, mitochondrial membrane, EC 2.3.1.23
   monolysocardiolipin (1-18:1, 2-16:1, 4-18:1) + phosphatidylcholine (1-16:1, 2-16:1) → cardiolipin (1-18:1, 2-16:1, 3-16:1, 4-18:1) + 1-acylglycerophosphocholine (16:1)  (mitochondrial membrane)
   Genes: TAZ1

428. MLCL (1-18:1, 2-16:1, 4-18:1):PC (1-16:1, 2-16:1) acyltransferase, mitochondrial membrane (reversible), EC 2.3.1.23
   cardiolipin (1-18:1, 2-16:1, 3-16:1, 4-18:1) + 1-acylglycerophosphocholine (16:1) → monolysocardiolipin (1-18:1, 2-16:1, 4-18:1) + phosphatidylcholine (1-16:1, 2-16:1)  (mitochondrial membrane)
   Genes: TAZ1

429. MLCL (1-18:1, 2-16:1, 4-18:1):PC (1-18:0, 2-16:1) acyltransferase, mitochondrial membrane, EC 2.3.1.23
   monolysocardiolipin (1-18:1, 2-16:1, 4-18:1) + phosphatidylcholine (1-18:0, 2-16:1) → cardiolipin (1-18:1, 2-16:1, 3-16:1, 4-18:1) + 1-acylglycerophosphocholine (18:0)  (mitochondrial membrane)
   Genes: TAZ1

430. MLCL (1-18:1, 2-16:1, 4-18:1):PC (1-18:0, 2-16:1) acyltransferase, mitochondrial membrane (reversible), EC 2.3.1.23
   cardiolipin (1-18:1, 2-16:1, 3-16:1, 4-18:1) + 1-acylglycerophosphocholine (18:0) → monolysocardiolipin (1-18:1, 2-16:1, 4-18:1) + phosphatidylcholine (1-18:0, 2-16:1)  (mitochondrial membrane)
   Genes: TAZ1

431. MLCL (1-18:1, 2-16:1, 4-18:1):PC (1-18:1, 2-16:1) acyltransferase, mitochondrial membrane, EC 2.3.1.23
   monolysocardiolipin (1-18:1, 2-16:1, 4-18:1) + phosphatidylcholine (1-18:1, 2-16:1) → cardiolipin (1-18:1, 2-16:1, 3-16:1, 4-18:1) + 1-acylglycerophosphocholine (18:1)  (mitochondrial membrane)
   Genes: TAZ1

432. MLCL (1-18:1, 2-16:1, 4-18:1):PC (1-18:1, 2-16:1) acyltransferase, mitochondrial membrane (reversible), EC 2.3.1.23
   cardiolipin (1-18:1, 2-16:1, 3-16:1, 4-18:1) + 1-acylglycerophosphocholine (18:1) → monolysocardiolipin (1-18:1, 2-16:1, 4-18:1) + phosphatidylcholine (1-18:1, 2-16:1)  (mitochondrial membrane)
   Genes: TAZ1

433. MLCL (1-18:1, 2-16:1, 4-18:1):PC (1-16:0, 2-18:1) acyltransferase, mitochondrial membrane, EC 2.3.1.23
   monolysocardiolipin (1-18:1, 2-16:1, 4-18:1) + phosphatidylcholine (1-16:0, 2-18:1) → 1-acylglycerophosphocholine (16:0) + cardiolipin (1-18:1, 2-16:1, 3-18:1, 4-18:1)  (mitochondrial membrane)
   Genes: TAZ1

434. MLCL (2-16:1, 3-16:0, 4-16:1):PC (1-16:0, 2-16:1) acyltransferase, mitochondrial membrane (reversible), EC 2.3.1.23
   cardiolipin (1-16:1, 2-16:1, 3-16:0, 4-16:1) + 1-acylglycerophosphocholine (16:0) → monolysocardiolipin (2-16:1, 3-16:0, 4-16:1) + phosphatidylcholine (1-16:0, 2-16:1)  (mitochondrial membrane)
   Genes: TAZ1

435. MLCL (2-16:1, 3-16:0, 4-16:1):PC (1-16:1, 2-16:1) acyltransferase, mitochondrial membrane, EC 2.3.1.23
   monolysocardiolipin (2-16:1, 3-16:0, 4-16:1) + phosphatidylcholine (1-16:1, 2-16:1) → cardiolipin (1-16:1, 2-16:1, 3-16:0, 4-16:1) + 1-acylglycerophosphocholine (16:1)  (mitochondrial membrane)
   Genes: TAZ1

436. MLCL (2-16:1, 3-16:0, 4-16:1):PC (1-16:1, 2-16:1) acyltransferase, mitochondrial membrane (reversible), EC 2.3.1.23
   cardiolipin (1-16:1, 2-16:1, 3-16:0, 4-16:1) + 1-acylglycerophosphocholine (16:1) → monolysocardiolipin (2-16:1, 3-16:0, 4-16:1) + phosphatidylcholine (1-16:1, 2-16:1)  (mitochondrial membrane)
   Genes: TAZ1

437. MLCL (2-16:1, 3-16:0, 4-16:1):PC (1-18:0, 2-16:1) acyltransferase, mitochondrial membrane, EC 2.3.1.23
   monolysocardiolipin (2-16:1, 3-16:0, 4-16:1) + phosphatidylcholine (1-18:0, 2-16:1) → cardiolipin (1-16:1, 2-16:1, 3-16:0, 4-16:1) + 1-acylglycerophosphocholine (18:0)  (mitochondrial membrane)
   Genes: TAZ1

438. MLCL (2-16:1, 3-16:0, 4-16:1):PC (1-18:0, 2-16:1) acyltransferase, mitochondrial membrane (reversible), EC 2.3.1.23
   cardiolipin (1-16:1, 2-16:1, 3-16:0, 4-16:1) + 1-acylglycerophosphocholine (18:0) → monolysocardiolipin (2-16:1, 3-16:0, 4-16:1) + phosphatidylcholine (1-18:0, 2-16:1)  (mitochondrial membrane)
   Genes: TAZ1

439. MLCL (2-16:1, 3-16:0, 4-16:1):PC (1-18:1, 2-16:1) acyltransferase, mitochondrial membrane, EC 2.3.1.23
   monolysocardiolipin (2-16:1, 3-16:0, 4-16:1) + phosphatidylcholine (1-18:1, 2-16:1) → cardiolipin (1-16:1, 2-16:1, 3-16:0, 4-16:1) + 1-acylglycerophosphocholine (18:1)  (mitochondrial membrane)
   Genes: TAZ1

440. MLCL (2-16:1, 3-16:0, 4-16:1):PC (1-18:1, 2-16:1) acyltransferase, mitochondrial membrane (reversible), EC 2.3.1.23
   cardiolipin (1-16:1, 2-16:1, 3-16:0, 4-16:1) + 1-acylglycerophosphocholine (18:1) → monolysocardiolipin (2-16:1, 3-16:0, 4-16:1) + phosphatidylcholine (1-18:1, 2-16:1)  (mitochondrial membrane)
   Genes: TAZ1

441. MLCL (2-16:1, 3-16:0, 4-16:1):PC (1-16:0, 2-18:1) acyltransferase, mitochondrial membrane, EC 2.3.1.23
   monolysocardiolipin (2-16:1, 3-16:0, 4-16:1) + phosphatidylcholine (1-16:0, 2-18:1) → cardiolipin (1-18:1, 2-16:1, 3-16:0, 4-16:1) + 1-acylglycerophosphocholine (16:0)  (mitochondrial membrane)
   Genes: TAZ1

442. MLCL (2-16:1, 3-16:0, 4-16:1):PC (1-16:0, 2-18:1) acyltransferase, mitochondrial membrane (reversible), EC 2.3.1.23
   cardiolipin (1-18:1, 2-16:1, 3-16:0, 4-16:1) + 1-acylglycerophosphocholine (16:0) → monolysocardiolipin (2-16:1, 3-16:0, 4-16:1) + phosphatidylcholine (1-16:0, 2-18:1)  (mitochondrial membrane)
   Genes: TAZ1

443. MLCL (2-16:1, 3-16:0, 4-16:1):PC (1-16:1, 2-18:1) acyltransferase, mitochondrial membrane, EC 2.3.1.23
   monolysocardiolipin (2-16:1, 3-16:0, 4-16:1) + phosphatidylcholine (1-16:1, 2-18:1) → cardiolipin (1-18:1, 2-16:1, 3-16:0, 4-16:1) + 1-acylglycerophosphocholine (16:1)  (mitochondrial membrane)
   Genes: TAZ1

444. MLCL (2-16:1, 3-16:0, 4-16:1):PC (1-16:1, 2-18:1) acyltransferase, mitochondrial membrane (reversible), EC 2.3.1.23
   cardiolipin (1-18:1, 2-16:1, 3-16:0, 4-16:1) + 1-acylglycerophosphocholine (16:1) → monolysocardiolipin (2-16:1, 3-16:0, 4-16:1) + phosphatidylcholine (1-16:1, 2-18:1)  (mitochondrial membrane)
   Genes: TAZ1

445. MLCL (2-16:1, 3-16:0, 4-16:1):PC (1-18:0, 2-18:1) acyltransferase, mitochondrial membrane, EC 2.3.1.23
   monolysocardiolipin (2-16:1, 3-16:0, 4-16:1) + phosphatidylcholine (1-18:0, 2-18:1) → cardiolipin (1-18:1, 2-16:1, 3-16:0, 4-16:1) + 1-acylglycerophosphocholine (18:0)  (mitochondrial membrane)
   Genes: TAZ1

446. MLCL (2-16:1, 3-16:0, 4-16:1):PC (1-18:0, 2-18:1) acyltransferase, mitochondrial membrane (reversible), EC 2.3.1.23
   cardiolipin (1-18:1, 2-16:1, 3-16:0, 4-16:1) + 1-acylglycerophosphocholine (18:0) → monolysocardiolipin (2-16:1, 3-16:0, 4-16:1) + phosphatidylcholine (1-18:0, 2-18:1)  (mitochondrial membrane)
   Genes: TAZ1

447. MLCL (2-16:1, 3-16:0, 4-18:1):PC (1-18:0, 2-18:1) acyltransferase, mitochondrial membrane, EC 2.3.1.23
   monolysocardiolipin (2-16:1, 3-16:0, 4-18:1) + phosphatidylcholine (1-18:0, 2-18:1) → cardiolipin (1-18:1, 2-16:1, 3-16:0, 4-18:1) + 1-acylglycerophosphocholine (18:0)  (mitochondrial membrane)
   Genes: TAZ1

448. MLCL (2-16:1, 3-16:0, 4-18:1):PC (1-16:0, 2-18:1) acyltransferase, mitochondrial membrane (reversible), EC 2.3.1.23
   cardiolipin (1-18:1, 2-16:1, 3-16:0, 4-18:1) + 1-acylglycerophosphocholine (16:0) → monolysocardiolipin (2-16:1, 3-16:0, 4-18:1) + phosphatidylcholine (1-16:0, 2-18:1)  (mitochondrial membrane)
   Genes: TAZ1

449. MLCL (2-16:1, 3-16:0, 4-18:1):PC (1-16:0, 2-16:1) acyltransferase, mitochondrial membrane, EC 2.3.1.23
   monolysocardiolipin (2-16:1, 3-16:0, 4-18:1) + phosphatidylcholine (1-16:0, 2-16:1) → cardiolipin (1-16:1, 2-16:1, 3-16:0, 4-18:1) + 1-acylglycerophosphocholine (16:0)  (mitochondrial membrane)
   Genes: TAZ1

450. CL (1-16:1, 2-16:1, 3-16:0, 4-18:1) phospholipase (3-position), mitochondrial membrane, EC 3.5.1.-
   H2O + cardiolipin (1-16:1, 2-16:1, 3-16:0, 4-18:1) → H+ + palmitate + monolysocardiolipin (1-16:1, 2-16:1, 4-18:1)  (mitochondrial membrane)
   Genes: CLD1

451. MLCL (1-16:1, 2-16:1, 4-18:1):PC (1-16:0, 2-16:1) acyltransferase, mitochondrial membrane, EC 2.3.1.23
   monolysocardiolipin (1-16:1, 2-16:1, 4-18:1) + phosphatidylcholine (1-16:0, 2-16:1) → cardiolipin (1-16:1, 2-16:1, 3-16:1, 4-18:1) + 1-acylglycerophosphocholine (16:0)  (mitochondrial membrane)
   Genes: TAZ1

452. MLCL (1-16:1, 2-16:1, 4-18:1):PC (1-16:0, 2-16:1) acyltransferase, mitochondrial membrane (reversible), EC 2.3.1.23
   cardiolipin (1-16:1, 2-16:1, 3-16:1, 4-18:1) + 1-acylglycerophosphocholine (16:0) → monolysocardiolipin (1-16:1, 2-16:1, 4-18:1) + phosphatidylcholine (1-16:0, 2-16:1)  (mitochondrial membrane)
   Genes: TAZ1

453. MLCL (1-16:1, 2-16:1, 4-18:1):PC (1-16:1, 2-16:1) acyltransferase, mitochondrial membrane, EC 2.3.1.23
   monolysocardiolipin (1-16:1, 2-16:1, 4-18:1) + phosphatidylcholine (1-16:1, 2-16:1) → cardiolipin (1-16:1, 2-16:1, 3-16:1, 4-18:1) + 1-acylglycerophosphocholine (16:1)  (mitochondrial membrane)
   Genes: TAZ1

454. MLCL (1-16:1, 2-16:1, 4-18:1):PC (1-16:1, 2-16:1) acyltransferase, mitochondrial membrane (reversible), EC 2.3.1.23
   cardiolipin (1-16:1, 2-16:1, 3-16:1, 4-18:1) + 1-acylglycerophosphocholine (16:1) → monolysocardiolipin (1-16:1, 2-16:1, 4-18:1) + phosphatidylcholine (1-16:1, 2-16:1)  (mitochondrial membrane)
   Genes: TAZ1

455. MLCL (1-16:1, 2-16:1, 4-18:1):PC (1-18:0, 2-16:1) acyltransferase, mitochondrial membrane, EC 2.3.1.23
   monolysocardiolipin (1-16:1, 2-16:1, 4-18:1) + phosphatidylcholine (1-18:0, 2-16:1) → cardiolipin (1-16:1, 2-16:1, 3-16:1, 4-18:1) + 1-acylglycerophosphocholine (18:0)  (mitochondrial membrane)
   Genes: TAZ1

456. MLCL (1-16:1, 2-16:1, 4-18:1):PC (1-18:0, 2-16:1) acyltransferase, mitochondrial membrane (reversible), EC 2.3.1.23
   cardiolipin (1-16:1, 2-16:1, 3-16:1, 4-18:1) + 1-acylglycerophosphocholine (18:0) → monolysocardiolipin (1-16:1, 2-16:1, 4-18:1) + phosphatidylcholine (1-18:0, 2-16:1)  (mitochondrial membrane)
   Genes: TAZ1

457. MLCL (1-16:1, 2-16:1, 4-18:1):PC (1-18:1, 2-16:1) acyltransferase, mitochondrial membrane, EC 2.3.1.23
   monolysocardiolipin (1-16:1, 2-16:1, 4-18:1) + phosphatidylcholine (1-18:1, 2-16:1) → cardiolipin (1-16:1, 2-16:1, 3-16:1, 4-18:1) + 1-acylglycerophosphocholine (18:1)  (mitochondrial membrane)
   Genes: TAZ1

458. MLCL (1-16:1, 2-16:1, 4-18:1):PC (1-18:1, 2-16:1) acyltransferase, mitochondrial membrane (reversible), EC 2.3.1.23
   cardiolipin (1-16:1, 2-16:1, 3-16:1, 4-18:1) + 1-acylglycerophosphocholine (18:1) → monolysocardiolipin (1-16:1, 2-16:1, 4-18:1) + phosphatidylcholine (1-18:1, 2-16:1)  (mitochondrial membrane)
   Genes: TAZ1

459. MLCL (1-16:1, 2-16:1, 4-18:1):PC (1-16:0, 2-18:1) acyltransferase, mitochondrial membrane, EC 2.3.1.23
   monolysocardiolipin (1-16:1, 2-16:1, 4-18:1) + phosphatidylcholine (1-16:0, 2-18:1) → 1-acylglycerophosphocholine (16:0) + cardiolipin (1-16:1, 2-16:1, 3-18:1, 4-18:1)  (mitochondrial membrane)
   Genes: TAZ1

460. MLCL (2-16:1, 3-16:0, 4-18:1):PC (1-16:0, 2-16:1) acyltransferase, mitochondrial membrane (reversible), EC 2.3.1.23
   cardiolipin (1-16:1, 2-16:1, 3-16:0, 4-18:1) + 1-acylglycerophosphocholine (16:0) → monolysocardiolipin (2-16:1, 3-16:0, 4-18:1) + phosphatidylcholine (1-16:0, 2-16:1)  (mitochondrial membrane)
   Genes: TAZ1

461. MLCL (2-16:1, 3-16:0, 4-18:1):PC (1-16:1, 2-16:1) acyltransferase, mitochondrial membrane, EC 2.3.1.23
   monolysocardiolipin (2-16:1, 3-16:0, 4-18:1) + phosphatidylcholine (1-16:1, 2-16:1) → cardiolipin (1-16:1, 2-16:1, 3-16:0, 4-18:1) + 1-acylglycerophosphocholine (16:1)  (mitochondrial membrane)
   Genes: TAZ1

462. MLCL (2-16:1, 3-16:0, 4-18:1):PC (1-16:1, 2-16:1) acyltransferase, mitochondrial membrane (reversible), EC 2.3.1.23
   cardiolipin (1-16:1, 2-16:1, 3-16:0, 4-18:1) + 1-acylglycerophosphocholine (16:1) → monolysocardiolipin (2-16:1, 3-16:0, 4-18:1) + phosphatidylcholine (1-16:1, 2-16:1)  (mitochondrial membrane)
   Genes: TAZ1

463. MLCL (2-16:1, 3-16:0, 4-18:1):PC (1-18:0, 2-16:1) acyltransferase, mitochondrial membrane, EC 2.3.1.23
   monolysocardiolipin (2-16:1, 3-16:0, 4-18:1) + phosphatidylcholine (1-18:0, 2-16:1) → cardiolipin (1-16:1, 2-16:1, 3-16:0, 4-18:1) + 1-acylglycerophosphocholine (18:0)  (mitochondrial membrane)
   Genes: TAZ1

464. MLCL (2-16:1, 3-16:0, 4-18:1):PC (1-18:0, 2-16:1) acyltransferase, mitochondrial membrane (reversible), EC 2.3.1.23
   cardiolipin (1-16:1, 2-16:1, 3-16:0, 4-18:1) + 1-acylglycerophosphocholine (18:0) → monolysocardiolipin (2-16:1, 3-16:0, 4-18:1) + phosphatidylcholine (1-18:0, 2-16:1)  (mitochondrial membrane)
   Genes: TAZ1

465. MLCL (2-16:1, 3-16:0, 4-18:1):PC (1-18:1, 2-16:1) acyltransferase, mitochondrial membrane, EC 2.3.1.23
   monolysocardiolipin (2-16:1, 3-16:0, 4-18:1) + phosphatidylcholine (1-18:1, 2-16:1) → cardiolipin (1-16:1, 2-16:1, 3-16:0, 4-18:1) + 1-acylglycerophosphocholine (18:1)  (mitochondrial membrane)
   Genes: TAZ1

466. MLCL (2-16:1, 3-16:0, 4-18:1):PC (1-18:1, 2-16:1) acyltransferase, mitochondrial membrane (reversible), EC 2.3.1.23
   cardiolipin (1-16:1, 2-16:1, 3-16:0, 4-18:1) + 1-acylglycerophosphocholine (18:1) → monolysocardiolipin (2-16:1, 3-16:0, 4-18:1) + phosphatidylcholine (1-18:1, 2-16:1)  (mitochondrial membrane)
   Genes: TAZ1

467. MLCL (2-16:1, 3-16:0, 4-18:1):PC (1-16:0, 2-18:1) acyltransferase, mitochondrial membrane, EC 2.3.1.23
   monolysocardiolipin (2-16:1, 3-16:0, 4-18:1) + phosphatidylcholine (1-16:0, 2-18:1) → cardiolipin (1-18:1, 2-16:1, 3-16:0, 4-18:1) + 1-acylglycerophosphocholine (16:0)  (mitochondrial membrane)
   Genes: TAZ1

468. MLCL (2-16:1, 3-16:0, 4-18:1):PC (1-16:1, 2-18:1) acyltransferase, mitochondrial membrane (reversible), EC 2.3.1.23
   cardiolipin (1-18:1, 2-16:1, 3-16:0, 4-18:1) + 1-acylglycerophosphocholine (16:1) → monolysocardiolipin (2-16:1, 3-16:0, 4-18:1) + phosphatidylcholine (1-16:1, 2-18:1)  (mitochondrial membrane)
   Genes: TAZ1

469. MLCL (2-16:1, 3-16:0, 4-18:1):PC (1-16:1, 2-18:1) acyltransferase, mitochondrial membrane, EC 2.3.1.23
   monolysocardiolipin (2-16:1, 3-16:0, 4-18:1) + phosphatidylcholine (1-16:1, 2-18:1) → cardiolipin (1-18:1, 2-16:1, 3-16:0, 4-18:1) + 1-acylglycerophosphocholine (16:1)  (mitochondrial membrane)
   Genes: TAZ1

470. MLCL (2-16:1, 3-16:0, 4-18:1):PC (1-18:0, 2-18:1) acyltransferase, mitochondrial membrane (reversible), EC 2.3.1.23
   cardiolipin (1-18:1, 2-16:1, 3-16:0, 4-18:1) + 1-acylglycerophosphocholine (18:0) → monolysocardiolipin (2-16:1, 3-16:0, 4-18:1) + phosphatidylcholine (1-18:0, 2-18:1)  (mitochondrial membrane)
   Genes: TAZ1

471. MLCL (2-18:1, 3-16:0, 4-16:1):PC (1-18:0, 2-18:1) acyltransferase, mitochondrial membrane, EC 2.3.1.23
   monolysocardiolipin (2-18:1, 3-16:0, 4-16:1) + phosphatidylcholine (1-18:0, 2-18:1) → 1-acylglycerophosphocholine (18:0) + cardiolipin (1-18:1, 2-18:1, 3-16:0, 4-16:1)  (mitochondrial membrane)
   Genes: TAZ1

472. MLCL (2-18:1, 3-16:0, 4-16:1):PC (1-18:0, 2-16:1) acyltransferase, mitochondrial membrane (reversible), EC 2.3.1.23
   cardiolipin (1-16:1, 2-18:1, 3-16:0, 4-16:1) + 1-acylglycerophosphocholine (18:0) → monolysocardiolipin (2-18:1, 3-16:0, 4-16:1) + phosphatidylcholine (1-18:0, 2-16:1)  (mitochondrial membrane)
   Genes: TAZ1

473. MLCL (2-18:1, 3-16:0, 4-16:1):PC (1-16:0, 2-16:1) acyltransferase, mitochondrial membrane, EC 2.3.1.23
   monolysocardiolipin (2-18:1, 3-16:0, 4-16:1) + phosphatidylcholine (1-16:0, 2-16:1) → cardiolipin (1-16:1, 2-18:1, 3-16:0, 4-16:1) + 1-acylglycerophosphocholine (16:0)  (mitochondrial membrane)
   Genes: TAZ1

474. CL (1-16:1, 2-18:1, 3-16:0, 4-16:1) phospholipase (3-position), mitochondrial membrane, EC 3.5.1.-
   H2O + cardiolipin (1-16:1, 2-18:1, 3-16:0, 4-16:1) → H+ + palmitate + monolysocardiolipin (1-16:1, 2-18:1, 4-16:1)  (mitochondrial membrane)
   Genes: CLD1

475. MLCL (1-16:1, 2-18:1, 4-16:1):PC (1-16:0, 2-16:1) acyltransferase, mitochondrial membrane, EC 2.3.1.23
   monolysocardiolipin (1-16:1, 2-18:1, 4-16:1) + phosphatidylcholine (1-16:0, 2-16:1) → cardiolipin (1-16:1, 2-18:1, 3-16:1, 4-16:1) + 1-acylglycerophosphocholine (16:0)  (mitochondrial membrane)
   Genes: TAZ1

Subsystem: Glycerophospholipid metabolism